# Protein homeostasis > ubiquitin-proteasome system > ubiquitin-fold protein conjugation > RUB/NEDD8 conjugation (neddylation) > RUB ligase E3 activities > RUB ligase E3 protein (RBX1)

Organism: Triticum dicoccoides
Source: MapMan bin assignment (PLAZA 5.0)

Genes assigned to this bin (4):
- TRIDC3BG000130
- LOC119317601 (E3 ubiquitin-protein ligase RBX1-like)
- TRIDC3AG003210
- TRIDC6BG049010

Identifier: 19.2.2.3.4.1
Parent bin: Protein homeostasis > ubiquitin-proteasome system > ubiquitin-fold protein conjugation > RUB/NEDD8 conjugation (neddylation) > RUB ligase E3 activities
